Organism: Morus notabilis
Source: PlantRegMap
Method: promoter motif matches that lie in conserved elements or pass the FunTFBS conservation filter

Targets with a functional binding site (FunTFBS) (19):
L484_011972, L484_006704, L484_013196, L484_013854, L484_027429, L484_011115, L484_020161, L484_022653, L484_024365, L484_010158, L484_003572, L484_016910, L484_008377, L484_007825, L484_006564, L484_010655, L484_007462, L484_019760, L484_017690

Targets with a motif in a conserved element (50):
hypothetical L484_001997 L484_003873 L484_003879 L484_003992 L484_005644 L484_005969 L484_006039 L484_006714 L484_007053 L484_007188 L484_007287 L484_007518 L484_008069 L484_009317 L484_009437 L484_009764 L484_010147 L484_011274 L484_011536 L484_011603 L484_011839 L484_011884 L484_012391 L484_014187
L484_014814 L484_015770 L484_015824 L484_016083 L484_016862 L484_017256 L484_017351 L484_017515 L484_017651 L484_017981 L484_018989 L484_019811 L484_020063 L484_020403 L484_020939 L484_023085 L484_024339 L484_024340 L484_024520 L484_024524 L484_025225 L484_025417 L484_026402 L484_026784 L484_027840

Regulon: L484_014218 targets
